Cell wall organisation > lignin > monolignol biosynthesis > Cyt-P450 hydroxylase scaffold protein (MSBP)
Zoysia japonica ssp. nagirizaki, MapMan bin assignment (PLAZA 5.0)

Identifier: 21.6.1.9
Parent bin: Cell wall organisation > lignin > monolignol biosynthesis

Genes assigned to this bin (5):
- Zjn_sc00003.1.g02150.1.sm.mkhc
- Zjn_sc00066.1.g02230.1.am.mk
- Zjn_sc00086.1.g00950.1.am.mkhc
- Zjn_sc00022.1.g07630.1.sm.mk
- Zjn_sc00002.1.g03310.1.sm.mkhc
